Pyrimidine metabolism in Borrelia duttonii Ly
Subsystem of EMBL GEMs Borrelia duttonii Ly, a genome-scale metabolic model of Borrelia duttonii Ly. It holds 4 reactions and 3 genes.
The model file names no subsystems; reactions are grouped by the subsystem or pathway that their identifiers have in BiGG, VMH, KEGG or MetaCyc, so a group may be only a fragment of its pathway.

1. Thymidylate synthase (FAD dependent), EC 2.1.1.148
   DUMP + H+ + 5,10-Methylenetetrahydrofolate + NADPH -> DTMP + NADP+ + 5,6,7,8-Tetrahydrofolate  (cytosol)
   Genes: WP_012539413.1

2. ITP:cytidine 5'-phosphotransferase, EC 2.7.1.48
   Cytidine + ITP -> CMP + H+ + IDP  (cytosol)
   Genes: WP_012537791.1

3. Pyruvate kinase(5), EC 2.7.1.40
   H+ + IDP + Phosphoenolpyruvate -> ITP + Pyruvate  (cytosol)
   Genes: WP_012538110.1

4. Uridine kinase (ITP:Uridine), EC 2.7.1.48
   ITP + Uridine -> H+ + IDP + UMP  (cytosol)
   Genes: WP_012537791.1

Genes: WP_012537791.1, WP_012538110.1, WP_012539413.1